GMP biosynthesis in Vespertiliibacter pulmonis

Class: Purine metabolism. Proteins placed by automatic annotation (unreviewed entries).

Sub-pathway: GMP from XMP (L-Gln route)
Step 1 of 1: GMP synthase (glutamine-hydrolyzing) (EC 6.3.5.2). Genes: guaA (EDC46_0271, A0A3N4VS19)
  XMP + L-glutamine + ATP + H2O = GMP + L-glutamate + AMP + diphosphate + 2 H(+) [RHEA:11680]
